Coenzyme A biosynthesis in Pseudidiomarina homiensis

Class: Cofactor biosynthesis. Proteins placed by automatic annotation (unreviewed entries).

Sub-pathway: CoA from (R)-pantothenate
Step 1 of 5: pantothenate kinase (EC 2.7.1.33). Genes: coaX (CWI70_00025, A0A432Y2N0)
  (R)-pantothenate + ATP = (R)-4'-phosphopantothenate + ADP + H(+) [RHEA:16373]
Step 3 of 5: phosphopantothenoylcysteine decarboxylase (EC 4.1.1.36); phosphopantothenate--cysteine ligase (CTP) (EC 6.3.2.5). Genes: coaBC (CWI70_07375, A0A432Y6N1)
  N-[(R)-4-phosphopantothenoyl]-L-cysteine + H(+) = (R)-4'-phosphopantetheine + CO2 [RHEA:16793]
  (R)-4'-phosphopantothenate + L-cysteine + CTP = N-[(R)-4-phosphopantothenoyl]-L-cysteine + CMP + diphosphate + H(+) [RHEA:19397]
Step 4 of 5: pantetheine-phosphate adenylyltransferase (EC 2.7.7.3). Genes: coaD (CWI70_07210, A0A432Y6A0)
  (R)-4'-phosphopantetheine + ATP + H(+) = 3'-dephospho-CoA + diphosphate [RHEA:19801]
Step 5 of 5: dephospho-CoA kinase (EC 2.7.1.24). Genes: coaE (CWI70_06435, A0A432Y664)
  3'-dephospho-CoA + ATP = ADP + CoA + H(+) [RHEA:18245]
